A KEGG organism pathway
Organism: Helobdella robusta (Eukaryotes > Animals > other Protostomes > Annelids)
The steps and any description are KEGG's general ones. This genome's genes are matched to them by orthology.

[Genes]
HELRODRAFT_176655: hypothetical protein [K05701]
HELRODRAFT_159671: hypothetical protein [K06240]
HELRODRAFT_192596: hypothetical protein [K06240]
HELRODRAFT_178416: hypothetical protein [K06237]
HELRODRAFT_190437: hypothetical protein [K06237]
HELRODRAFT_191273: hypothetical protein [K06237]
HELRODRAFT_105761: hypothetical protein [K10249; EC 2.3.1.199]
HELRODRAFT_188628: hypothetical protein [K10249; EC 2.3.1.199]
HELRODRAFT_109692: hypothetical protein [K08745; EC 6.2.1.-]
HELRODRAFT_108446: hypothetical protein [K00654; EC 2.3.1.50]
HELRODRAFT_66644: hypothetical protein [K00654; EC 2.3.1.50]
HELRODRAFT_80970: hypothetical protein [K00654; EC 2.3.1.50]
HELRODRAFT_104089: hypothetical protein [K04708; EC 1.1.1.102]
HELRODRAFT_107370: hypothetical protein [K00720; EC 2.4.1.80]
HELRODRAFT_177051: hypothetical protein [K17108; EC 3.2.1.45]
HELRODRAFT_98479: hypothetical protein [K04382; EC 3.1.3.16]
HELRODRAFT_191252: hypothetical protein [K03456]
HELRODRAFT_64110: hypothetical protein [K03456]
HELRODRAFT_108341: hypothetical protein [K04354]
HELRODRAFT_95199: hypothetical protein [K04354]
HELRODRAFT_191272: hypothetical protein [K11583]
HELRODRAFT_71294: hypothetical protein [K11583]
HELRODRAFT_187003: hypothetical protein [K11584]
HELRODRAFT_65543: hypothetical protein [K11584]
HELRODRAFT_76326: hypothetical protein [K11584]
HELRODRAFT_83594: hypothetical protein [K11584]
HELRODRAFT_98671: hypothetical protein [K11584]
HELRODRAFT_105284: hypothetical protein [K01349; EC 3.4.21.75]
HELRODRAFT_107946: hypothetical protein [K01349; EC 3.4.21.75]
HELRODRAFT_170307: hypothetical protein [K01349; EC 3.4.21.75]
HELRODRAFT_72480: hypothetical protein [K01349; EC 3.4.21.75]
HELRODRAFT_82350: hypothetical protein [K01349; EC 3.4.21.75]
HELRODRAFT_82977: hypothetical protein [K01349; EC 3.4.21.75]
HELRODRAFT_84740: hypothetical protein [K01349; EC 3.4.21.75]
HELRODRAFT_176328: hypothetical protein [K08670; EC 3.4.21.109]
HELRODRAFT_99395: hypothetical protein [K01745; EC 4.3.1.3]

This pathway is Cornified envelope formation - Helobdella robusta.
KEGG pathway hro04382
Class: Organismal Systems > Development and regeneration
